Organism: Variovorax guangxiensis. Proteins placed by automatic annotation (unreviewed entries).

Sub-pathway: glutathione from L-cysteine and L-glutamate
Step 1 of 2: glutamate--cysteine ligase (EC 6.3.2.2). Genes: gshA (EAH82_00490, A0A502DZY8), gshA (GGD71_001383, A0A840FDF1)
  L-cysteine + L-glutamate + ATP = gamma-L-glutamyl-L-cysteine + ADP + phosphate + H(+) [RHEA:13285]
Step 2 of 2: glutathione synthase (EC 6.3.2.3). Genes: gshB (EAH82_18540, A0A502DE91), gshB (GGD71_003861, A0A840FUF3)
  gamma-L-glutamyl-L-cysteine + glycine + ATP = glutathione + ADP + phosphate + H(+) [RHEA:13557]

Pathway: glutathione biosynthesis (sulfur metabolism) in Variovorax guangxiensis.
